Organism: Cannabis sativa subsp. indica

Inferred computationally, by protein orthology, from the curated rice pathway; names of forms and residue numbers follow that pathway's proteins.

Steps (the source gives no order):

Step 1. MCM2-7 mediated fork unwinding
Replication Fork => Unwound Replication Fork
Location: nucleoplasm
Enzyme or catalyst: MCM2-7, helicase activity
Where:
  MCM2-7 = complex of 4 PK15521.1, PK07086.1, PK07609.1
Follows, from another pathway: Loading of MCM2-7
Leads on, in another pathway, to: Leading strand synthesis; Lagging strand synthesis

Step 2. Synthesis of 20 nucelotide primer at origin
RNA primer:origin duplex:DNA polymerase alpha:primase complex + dATP + dCTP + dGTP + dTTP => RNA primer:origin duplex:DNA primer
Location: nucleoplasm
Enzyme or catalyst: DNA polymerase alpha:primase, DNA-directed DNA polymerase activity (EC 2.7.7.7)
Where:
  RNA primer:origin duplex:DNA polymerase alpha:primase complex = complex of RNA primer, origin of replication, DNA polymerase alpha:primase
  DNA polymerase alpha:primase = complex of PK14865.1, Ghost homologue of POLA2, Ghost homologue of POLA3, Ghost homologue of POLA4
  RNA primer:origin duplex:DNA primer = complex of DNA primer, RNA primer:origin duplex:DNA polymerase alpha:primase complex
Leads on, in another pathway, to: Binding of RFC

Members (4): PK07086.1, PK07609.1, PK14865.1, PK15521.1

These steps make up the pathway: DNA replication Initiation
Plant Reactome R-CSK-9675824; GO: DNA replication initiation (GO:0006270)

Parent pathway: Synthesis of DNA